Organism: Lonicera japonica
Source: MapMan bin assignment (PLAZA 5.0)

Genes assigned to this bin (3):
- Lj3A795G23
- Lj3A803G22
- Lj6C657T15

MapMan bin: Protein homeostasis > autophagy > nucleation complexes > auxiliary ATG6-stability component TRAF1
Identifier: 19.3.2.3
Parent bin: Protein homeostasis > autophagy > nucleation complexes
